A KEGG organism pathway
Organism: Priestia koreensis (Prokaryotes > Bacteria > Bacilli > Priestia)
The steps and any description are KEGG's general ones. This genome's genes are matched to them by orthology.

## Reaction sequence 1
(1) L-Methionine => S-Adenosyl-L-methionine. Orthophosphate + Diphosphate + S-Adenosyl-L-methionine <=> ATP + L-Methionine + H2O (R00177, EC 2.5.1.6). Catalysed by S-adenosylmethionine synthetase: IE339_20920.
(2) S-Adenosyl-L-methionine => S-Adenosylmethioninamine. S-Adenosyl-L-methionine + H+ <=> S-Adenosylmethioninamine + CO2 (R00178, EC 4.1.1.50). Catalysed by S-adenosylmethionine decarboxylase: IE339_20345.
(3) S-Adenosylmethioninamine => 5'-Methylthioadenosine. S-Adenosylmethioninamine + Putrescine <=> 5'-Methylthioadenosine + Spermidine (R01920, EC 2.5.1.16). Catalysed by spermidine synthase: speE (IE339_22960).
(4) 5'-Methylthioadenosine => 5-Methylthio-D-ribose. 5'-Methylthioadenosine + H2O <=> Adenine + 5-Methylthio-D-ribose (R01401, EC 3.2.2.9). Catalysed by adenosylhomocysteine nucleosidase: mtnN (IE339_19410).
(5) 5-Methylthio-D-ribose => S-Methyl-5-thio-D-ribose 1-phosphate. ATP + 5-Methylthio-D-ribose <=> ADP + S-Methyl-5-thio-D-ribose 1-phosphate (R04143, EC 2.7.1.100). Catalysed by 5-methylthioribose kinase: IE339_04935.
* Alternative to steps 4-5: 5'-Methylthioadenosine => S-Methyl-5-thio-D-ribose 1-phosphate. 5'-Methylthioadenosine + Orthophosphate <=> Adenine + S-Methyl-5-thio-D-ribose 1-phosphate (R01402, EC 2.4.2.28). Catalysed by purine-nucleoside/S-methyl-5'-thioadenosine phosphorylase / adenosine deaminase: pgeF (IE339_17595).
(6) S-Methyl-5-thio-D-ribose 1-phosphate <=> S-Methyl-5-thio-D-ribulose 1-phosphate (R04420, EC 5.3.1.23). Catalysed by methylthioribose-1-phosphate isomerase: mtnA (IE339_04930).
(7) S-Methyl-5-thio-D-ribulose 1-phosphate => 2,3-Diketo-5-methylthiopentyl-1-phosphate. S-Methyl-5-thio-D-ribulose 1-phosphate <=> 2,3-Diketo-5-methylthiopentyl-1-phosphate + H2O (R07392, EC 4.2.1.109). Catalysed by methylthioribulose-1-phosphate dehydratase: IE339_04960.
(8) 2,3-Diketo-5-methylthiopentyl-1-phosphate <=> 2-Hydroxy-3-keto-5-methylthiopentenyl-1-phosphate (R07393, EC 5.3.2.5). Catalysed by 2,3-diketo-5-methylthiopentyl-1-phosphate enolase: mtnW (IE339_04950).
(9) 2-Hydroxy-3-keto-5-methylthiopentenyl-1-phosphate => 1,2-Dihydroxy-5-(methylthio)pent-1-en-3-one. 2-Hydroxy-3-keto-5-methylthiopentenyl-1-phosphate + H2O <=> 1,2-Dihydroxy-5-(methylthio)pent-1-en-3-one + Orthophosphate (R07394, EC 3.1.3.87). Catalysed by 2-hydroxy-3-keto-5-methylthiopentenyl-1-phosphate phosphatase: IE339_04955.
(10) 1,2-Dihydroxy-5-(methylthio)pent-1-en-3-one => 4-Methylthio-2-oxobutanoic acid. 1,2-Dihydroxy-5-(methylthio)pent-1-en-3-one + Oxygen <=> 4-Methylthio-2-oxobutanoic acid + Formate (R07364, EC 1.13.11.54). Catalysed by 1,2-dihydroxy-3-keto-5-methylthiopentene dioxygenase: IE339_04965.
(11) 4-Methylthio-2-oxobutanoic acid <=> L-Methionine. L-Glutamine + 4-Methylthio-2-oxobutanoic acid <=> 2-Oxoglutaramate + L-Methionine (R12507, EC 2.6.1.117). Catalysed by L-glutamine---4-(methylsulfanyl)-2-oxobutanoate aminotransferase: IE339_04945.

## Reaction sequence 2 (genes listed for only part of it)
(1) L-Aspartate => 4-Phospho-L-aspartate. ATP + L-Aspartate <=> ADP + 4-Phospho-L-aspartate (R00480, EC 2.7.2.4). Catalysed by aspartate kinase: IE339_08525, dapG (IE339_16920), IE339_20190.
(2) 4-Phospho-L-aspartate => L-Aspartate 4-semialdehyde. L-Aspartate 4-semialdehyde + Orthophosphate + NADP+ <=> 4-Phospho-L-aspartate + NADPH + H+ (R02291, EC 1.2.1.11). Catalysed by aspartate-semialdehyde dehydrogenase: asd (IE339_16925).
(3) L-Aspartate 4-semialdehyde <=> L-Homoserine. L-Homoserine + NAD+ <=> L-Aspartate 4-semialdehyde + NADH + H+ (R01773, EC 1.1.1.3). Catalysed by homoserine dehydrogenase: IE339_21510. Alternatively: L-Homoserine + NADP+ <=> L-Aspartate 4-semialdehyde + NADPH + H+ (R01775, EC 1.1.1.3). Catalysed by homoserine dehydrogenase: IE339_21510.
(4) L-Homoserine <=> O-Succinyl-L-homoserine. Succinyl-CoA + L-Homoserine <=> CoA + O-Succinyl-L-homoserine (R01777, EC 2.3.1.46). Catalysed by homoserine O-succinyltransferase/O-acetyltransferase: metA (IE339_06705).
(5) O-Succinyl-L-homoserine => L-Cystathionine. O-Succinyl-L-homoserine + L-Cysteine <=> L-Cystathionine + Succinate (R03260, EC 2.5.1.48). Catalysed by cystathionine gamma-synthase: IE339_05920.
(6) From the product of step 3: L-Homoserine => O-Phospho-L-homoserine. ATP + L-Homoserine <=> ADP + O-Phospho-L-homoserine (R01771, EC 2.7.1.39). Catalysed by homoserine kinase: IE339_21500.
(7) O-Phospho-L-homoserine => L-Cystathionine. Reaction R13363. No gene is listed for this step.
(8) L-Cystathionine => L-Homocysteine. L-Cystathionine + H2O <=> L-Homocysteine + Ammonia + Pyruvate (R01286, EC 4.4.1.13). Catalysed by cysteine-S-conjugate beta-lyase: IE339_05925; cysteine-S-conjugate beta-lyase: IE339_21375.
(9) L-Homocysteine => L-Methionine. 5-Methyltetrahydrofolate + L-Homocysteine <=> Tetrahydrofolate + L-Methionine (R00946, EC 2.1.1.13). Catalysed by 5-methyltetrahydrofolate--homocysteine methyltransferase: metH (IE339_05230); methionine synthase / methylenetetrahydrofolate reductase (NADH): IE339_05235.

## Reaction sequence 3
(1) L-Methionine => S-Adenosyl-L-methionine. Reaction R00177 (IE339_20920), as in step 1 of reaction sequence 1.
(2) S-Adenosyl-L-methionine <=> S-Adenosyl-L-homocysteine (R10404, EC 2.1.1.-). Catalysed by putative AdoMet-dependent methyltransferase: IE339_13925, IE339_19415.
(3) S-Adenosyl-L-homocysteine => S-Ribosyl-L-homocysteine. S-Adenosyl-L-homocysteine + H2O <=> S-Ribosyl-L-homocysteine + Adenine (R00194, EC 3.2.2.9). Catalysed by adenosylhomocysteine nucleosidase: mtnN.
(4) S-Ribosyl-L-homocysteine => L-Homocysteine. S-Ribosyl-L-homocysteine <=> (S)-4,5-Dihydroxypentane-2,3-dione + L-Homocysteine (R01291, EC 4.4.1.21). Catalysed by S-ribosylhomocysteine lyase: IE339_20980.
(5) L-Homocysteine => L-Cystathionine. O-Acetyl-L-serine + L-Homocysteine <=> L-Cystathionine + Acetate (R10305, EC 2.5.1.134). Catalysed by cystathionine beta-synthase (O-acetyl-L-serine): IE339_19405.
(6) L-Cystathionine <=> L-Cysteine. L-Cystathionine + H2O <=> L-Cysteine + Ammonia + 2-Oxobutanoate (R01001, EC 4.4.1.1). Catalysed by cystathionine gamma-lyase / homocysteine desulfhydrase: IE339_19400.

## Reaction sequence 4
(1) L-Serine <=> O-Acetyl-L-serine. L-Serine + Acetyl-CoA <=> O-Acetyl-L-serine + CoA (R00586, EC 2.3.1.30). Catalysed by serine O-acetyltransferase: cysE (IE339_00585).
(2) O-Acetyl-L-serine + Hydrogen sulfide => L-Cysteine. O-Acetyl-L-serine + Hydrogen sulfide <=> L-Cysteine + Acetate (R00897, EC 2.5.1.47). Catalysed by cysteine synthase: cysK (IE339_00460), cysK (IE339_20755).

## Further reactions
* L-Methionine => Methanethiol. L-Methionine + H2O <=> Methanethiol + Ammonia + 2-Oxobutanoate (R00654, EC 4.4.1.11). Catalysed by methionine-gamma-lyase: megL (IE339_02265).
* Methanethiol => L-Methionine. O-Acetyl-L-homoserine + Methanethiol <=> L-Methionine + Acetate (R00651, EC 2.5.1.49). Catalysed by O-acetylhomoserine (thiol)-lyase: IE339_21645.
* 5'-Methylthioadenosine => 5'-S-Methyl-5'-thioinosine. 5'-Methylthioadenosine + H2O <=> 5'-S-Methyl-5'-thioinosine + Ammonia (R09660, EC 3.5.4.31). Catalysed by 5-methylthioadenosine/S-adenosylhomocysteine deaminase: IE339_12870.
* 1,2-Dihydroxy-5-(methylthio)pent-1-en-3-one => 3-(Methylthio)propanoate. 1,2-Dihydroxy-5-(methylthio)pent-1-en-3-one + Oxygen <=> 3-(Methylthio)propanoate + Formate + CO (R07363, EC 1.13.11.53). Catalysed by 1,2-dihydroxy-3-keto-5-methylthiopentene dioxygenase: IE339_04965.
* L-Homocysteine => L-Methionine. S-Methyl-L-methionine + L-Homocysteine <=> 2 L-Methionine (R11063, EC 2.1.1.10). Catalysed by homocysteine S-methyltransferase: mmuM (IE339_13230).
* S-Inosyl-L-homocysteine => S-Adenosyl-L-homocysteine. S-Adenosyl-L-homocysteine + H2O <=> S-Inosyl-L-homocysteine + Ammonia (R00193, EC 3.5.4.28). Catalysed by 5-methylthioadenosine/S-adenosylhomocysteine deaminase: IE339_12870.
* L-Homoserine => O-Acetyl-L-homoserine. Acetyl-CoA + L-Homoserine <=> CoA + O-Acetyl-L-homoserine (R01776, EC 2.3.1.31). Catalysed by homoserine O-succinyltransferase/O-acetyltransferase: metA.
* O-Acetyl-L-homoserine => L-Homocysteine. O-Acetyl-L-homoserine + Hydrogen sulfide <=> L-Homocysteine + Acetate (R01287, EC 2.5.1.49). Catalysed by O-acetylhomoserine (thiol)-lyase: IE339_21645.
* O-Acetyl-L-homoserine => L-Homocysteine. O-Acetyl-L-homoserine + Thiosulfate + Thioredoxin + H+ <=> L-Homocysteine + Sulfite + Thioredoxin disulfide + Acetate (R02026). Catalysed by cystathionine gamma-synthase: IE339_05920; O-acetylhomoserine (thiol)-lyase: IE339_21645.
* O-Acetyl-L-homoserine => L-Cystathionine. O-Acetyl-L-homoserine + L-Cysteine <=> L-Cystathionine + Acetate (R03217, EC 2.5.1.48). Catalysed by cystathionine gamma-synthase: IE339_05920.
* O-Succinyl-L-homoserine => 2-Oxobutanoate. O-Succinyl-L-homoserine + H2O <=> 2-Oxobutanoate + Succinate + Ammonia (R00999, EC 2.5.1.48). Catalysed by cystathionine gamma-synthase: IE339_05920.
* 2-Oxobutanoate <=> (S)-2-Aminobutanoate. (S)-2-Aminobutanoate + 2-Oxoglutarate <=> 2-Oxobutanoate + L-Glutamate (R10991, EC 2.6.1.42). Catalysed by branched-chain amino acid aminotransferase: IE339_11930.
* O-Succinyl-L-homoserine => L-Homocysteine. O-Succinyl-L-homoserine + Hydrogen sulfide <=> L-Homocysteine + Succinate (R01288, EC 2.5.1.48). Catalysed by cystathionine gamma-synthase: IE339_05920.
* L-Cysteine <=> Pyruvate. L-Cysteine + H2O <=> Hydrogen sulfide + Pyruvate + Ammonia (R00782, EC 4.4.1.1, 4.4.1.13). Catalysed by cysteine-S-conjugate beta-lyase: IE339_05925; cysteine-S-conjugate beta-lyase: IE339_21375; cystathionine gamma-lyase / homocysteine desulfhydrase: IE339_19400.
* 3-Sulfino-L-alanine => 3-Sulfinylpyruvate. 3-Sulfino-L-alanine + 2-Oxoglutarate <=> 3-Sulfinylpyruvate + L-Glutamate (R02619, EC 2.6.1.1). Catalysed by aspartate aminotransferase: IE339_05825.
* Mercaptopyruvate => 3-Mercaptolactate. 3-Mercaptolactate + NAD+ <=> Mercaptopyruvate + NADH + H+ (R03104, EC 1.1.1.27). Catalysed by L-lactate dehydrogenase: IE339_02950.
* Mercaptopyruvate => Pyruvate. Mercaptopyruvate + Thioredoxin <=> Hydrogen sulfide + Pyruvate + Thioredoxin disulfide (R03105, EC 2.8.1.2). Catalysed by thiosulfate/3-mercaptopyruvate sulfurtransferase: IE339_06510.
* L-Cysteine <=> Mercaptopyruvate. L-Cysteine + 2-Oxoglutarate <=> Mercaptopyruvate + Glutamate (R00896, EC 2.6.1.1). Catalysed by aspartate aminotransferase: IE339_05825.
* L-Cysteate <=> 3-Sulfopyruvate. L-Cysteate + 2-Oxoglutarate <=> 3-Sulfopyruvate + L-Glutamate (R02433, EC 2.6.1.1). Catalysed by aspartate aminotransferase: IE339_05825.
* L-Cystine => Thiocysteine. L-Cystine + H2O <=> Pyruvate + Ammonia + Thiocysteine (R02408, EC 4.4.1.1, 4.4.1.13). Catalysed by cysteine-S-conjugate beta-lyase: IE339_05925; cysteine-S-conjugate beta-lyase: IE339_21375; cystathionine gamma-lyase / homocysteine desulfhydrase: IE339_19400.
* L-Serine => Dehydroalanine. L-Serine <=> Dehydroalanine + H2O (R00590, EC 4.3.1.17). Catalysed by L-serine dehydratase: sdaAA (IE339_17380), sdaAB (IE339_17385).
* O-Phospho-L-serine <=> 3-Phosphonooxypyruvate. O-Phospho-L-serine + 2-Oxoglutarate <=> 3-Phosphonooxypyruvate + L-Glutamate (R04173, EC 2.6.1.52). Catalysed by phosphoserine aminotransferase: serC (IE339_03310).
* 3-Phosphonooxypyruvate <=> 3-Phospho-D-glycerate. 3-Phospho-D-glycerate + NAD+ <=> 3-Phosphonooxypyruvate + NADH + H+ (R01513, EC 1.1.1.95). Catalysed by D-3-phosphoglycerate dehydrogenase / 2-oxoglutarate reductase: IE339_10140, IE339_18090.
* O-Phospho-L-serine => L-Cysteine. O-Phospho-L-serine + Hydrogen sulfide <=> L-Cysteine + Orthophosphate (R07274, EC 2.5.1.47). Catalysed by cysteine synthase: cysK.
* L-Methionine S-oxide => L-Methionine. L-Methionine + Thioredoxin disulfide + H2O <=> L-Methionine S-oxide + Thioredoxin (R02025, EC 1.8.4.14). Catalysed by L-methionine (R)-S-oxide reductase: IE339_20615.
* (2R)-3-Sulfolactate <=> 3-Sulfopyruvate. (2R)-3-Sulfolactate + NAD+ <=> 3-Sulfopyruvate + NADH + H+ (R07136, EC 1.1.1.37). Catalysed by malate dehydrogenase: mdh (IE339_20405).

The pathway described above: Cysteine and methionine metabolism - Priestia koreensis
KEGG pathway pks00270
Class: Metabolism > Amino acid metabolism

Cysteine and methionine are sulfur-containing amino acids. Cysteine is synthesized from serine through different pathways in different organism groups. In bacteria and plants, cysteine is converted from serine (via acetylserine) by transfer of hydrogen sulfide. In animals, methionine-derived homocysteine is used as sulfur source and its condensation product with serine (cystathionine) is converted to cysteine. Cysteine is metabolized to pyruvate in multiple routes. Methionine is an essential amino acid, which animals cannot synthesize. In bacteria and plants, methionine is synthesized from aspartate. S-Adenosylmethionine (SAM), synthesized from methionine and ATP, is a methyl group donor in many important transfer reactions including DNA methylation for regulation of gene expression. SAM may also be used to regenerate methionine in the methionine salvage pathway.

## Modules complete in this genome
* Cysteine biosynthesis, serine => cysteine (M00021)
* Methionine salvage pathway (M00034)
* Methionine biosynthesis, aspartate => homoserine => methionine (M00017)
* Cysteine biosynthesis, methionine => cysteine (M00609)
